Cholesterol biosynthesis in Rhipicephalus pulchellus

Class: Steroid biosynthesis. Proteins placed by automatic annotation (unreviewed entries).

Member: diphosphomevalonate decarboxylase (EC 4.1.1.33). Genes: L7LST7, L7M8G4, L7MJT5
  (R)-5-diphosphomevalonate + ATP = isopentenyl diphosphate + ADP + CO2 + phosphate [RHEA:23732]
